Organism: Plasmodium relictum. Proteins placed by automatic annotation (unreviewed entries).

Sub-pathway: succinate from succinyl-CoA (ligase route)
Step 1 of 1: succinate--CoA ligase (ADP-forming) (EC 6.2.1.5). Genes: PRELSG_0905700 (A0A1J1H5J6), PRELSG_1319500 (A0A1J1HHT3)
  succinate + ATP + CoA = succinyl-CoA + ADP + phosphate [RHEA:17661]

Sub-pathway: fumarate from succinate (eukaryal route)
Step 1 of 1: succinate dehydrogenase (EC 1.3.5.1). Genes: SDHA (PRELSG_0618200, A0A1J1H381), PRELSG_1429000 (A0A1J1HB86)
  a quinone + succinate = fumarate + a quinol [RHEA:40523]

Not placed at a step:
Other members. Genes: PRELSG_1131200 (A0A1J1HC20)

Pathway: tricarboxylic acid cycle (carbohydrate metabolism) in Plasmodium relictum.
